Cell wall organisation > lignin > monolignol biosynthesis > Cyt-P450 hydroxylase electron supply > NADPH:cytochrome P450 reductase (CPR)
Davidia involucrata, MapMan bin assignment (PLAZA 5.0)

Identifier: 21.6.1.10.1
Parent bin: Cell wall organisation > lignin > monolignol biosynthesis > Cyt-P450 hydroxylase electron supply

Genes assigned to this bin (5):
- Dinv41245
- Dinv42608
- Dinv42720
- Dinv43381
- Dinv44863
